Carbohydrate-active enzymes of one genome, by CAZy family (locus or protein name [GenBank protein]).
Glycoside Hydrolases (GH) in 59 proteins; GlycosylTransferases (GT) in 44 proteins; Carbohydrate Esterases (CE) in 5 proteins; Auxiliary Activitys (AA) in 2 proteins; Carbohydrate-Binding Modules (CBM) in 35 proteins

GH1
  FOG94_15585 [QDP76340.1]
  FOG94_02170 [QDP76914.1]
  FOG94_16280 [QDP76459.1]
GH2
  FOG94_03385 [QDP76942.1]
GH3
  FOG94_01005 [QDP76888.1]
  FOG94_03720 [QDP76946.1]
  FOG94_14995 [QDP76244.1]
  FOG94_03725 [QDP74385.1]
  FOG94_03710 [QDP74383.1]
  FOG94_05845 (fragment) [QDP76994.1]
  FOG94_18750 [QDP77358.1]
  FOG94_01625 [QDP74027.1]
GH13
  FOG94_14075 [QDP76088.1]
  FOG94_00970 [QDP73912.1]
  FOG94_15490 [QDP77268.1]
  FOG94_16355 [QDP76471.1]
  FOG94_11125 (TreY) [QDP75608.1]
  FOG94_14050 [QDP76083.1]
  FOG94_15065 [QDP76257.1]
  FOG94_15495 (TreS) [QDP76325.1]
GH13+CBM25+CBM20
  FOG94_16695 [QDP76525.1]
GH13+CBM48+GH13
  FOG94_07955 (PulA) [QDP75094.1]
GH15
  FOG94_17470 [QDP76650.1]
GH16+CBM13
  FOG94_01600 [QDP74022.1]
GH18+CBM5
  FOG94_18010 [QDP76733.1]
  FOG94_07270 [QDP77043.1]
GH18+CBM5+CBM5
  FOG94_18555 [QDP76826.1]
  FOG94_17990 [QDP76729.1]
GH19
  FOG94_00875 [QDP73896.1]
GH20
  FOG94_17020 [QDP76577.1]
  FOG94_16365 [QDP77290.1]
GH30+CBM13
  FOG94_06175 [QDP74800.1]
GH31
  FOG94_15590 (YicI) [QDP76341.1]
GH33
  FOG94_03025 [QDP74262.1]
GH42
  FOG94_06180 [QDP74801.1]
GH43
  FOG94_06790 [QDP74902.1]
GH43+CBM22+CBM91
  FOG94_06770 [QDP74900.1]
GH43+CBM35+CBM35
  FOG94_00645 [QDP73856.1]
GH43+CBM91
  FOG94_18745 [QDP76856.1]
GH51
  FOG94_06760 [QDP74898.1]
GH64+CBM13
  FOG94_05625 [QDP74713.1]
GH65
  FOG94_00810 [QDP73886.1]
  FOG94_15410 [QDP76312.1]
GH77
  FOG94_09530 (MalQ) [QDP75349.1]
GH92
  FOG94_04745 [QDP74563.1]
  FOG94_03930 [QDP74423.1]
GH92+CBM6+CBM6+CBM6
  FOG94_14950 [QDP76236.1]
GH94
  FOG94_17090 [QDP76588.1]
  FOG94_02145 [QDP74113.1]
GH114
  FOG94_01415 [QDP73987.1]
GH146
  FOG94_06765 [QDP74899.1]
GH193
  FOG94_02180 [QDP74119.1]
GT1
  FOG94_01490 [QDP74001.1]
GT2
  FOG94_16095 [QDP76424.1]
  FOG94_03135 [QDP74284.1]
  FOG94_16745 [QDP77303.1]
  FOG94_12990 [QDP77205.1]
  FOG94_12060 [QDP75756.1]
  FOG94_16075 [QDP77284.1]
  FOG94_04445 [QDP74512.1]
  FOG94_16765 [QDP76536.1]
  FOG94_11780 [QDP75709.1]
  FOG94_16090 [QDP76423.1]
  FOG94_03735 [QDP74387.1]
  FOG94_03110 [QDP74279.1]
  FOG94_15085 [QDP77257.1]
  FOG94_04505 [QDP74522.1]
  FOG94_16175 [QDP76440.1]
GT4
  FOG94_17650 (MshA) [QDP77327.1]
  FOG94_17340 [QDP76627.1]
  FOG94_13005 [QDP75914.1]
  FOG94_17305 [QDP76621.1]
  FOG94_07785 [QDP75065.1]
  FOG94_16110 [QDP76427.1]
  FOG94_16145 [QDP76434.1]
  FOG94_13305 (GlgA) [QDP75961.1]
  FOG94_17300 [QDP76620.1]
  FOG94_11250 [QDP75622.1]
  FOG94_13000 [QDP75913.1]
  FOG94_16770 [QDP76537.1]
GT4+GT4
  FOG94_16775 [QDP76538.1]
GT9
  FOG94_12995 [QDP75912.1]
GT28
  FOG94_10425 (MurG) [QDP75495.1]
GT35
  FOG94_15485 [QDP76324.1]
GT39
  FOG94_17010 [QDP77310.1]
GT51
  FOG94_02285 [QDP74136.1]
  FOG94_18100 [QDP76746.1]
GT94
  FOG94_16755 [QDP77304.1]
GT119
  FOG94_10420 (FtsW) [QDP75494.1]
  FOG94_02505 [QDP74170.1]
GTnc
  FOG94_16105 [QDP76426.1]
  FOG94_02950 [QDP74247.1]
  FOG94_16125 [QDP76430.1]
  FOG94_16140 [QDP76433.1]
  FOG94_16050 [QDP76417.1]
  FOG94_16130 [QDP76431.1]
CE4
  FOG94_08615 [QDP75210.1]
CE7
  FOG94_16925 [QDP76561.1]
CE9
  FOG94_15615 [QDP76346.1]
CE14
  FOG94_08680 [QDP77072.1]
  FOG94_16415 (McA) [QDP77292.1]
AA10+CBM5
  FOG94_00065 [QDP73760.1]
  FOG94_00060 [QDP73759.1]
CBM5+CBM5
  FOG94_00950 [QDP73908.1]
CBM5+GH19
  FOG94_00935 [QDP73905.1]
  FOG94_13740 [QDP77225.1]
CBM6
  FOG94_15325 [QDP76298.1]
CBM6+CBM108+CBMnc+CBMnc
  FOG94_15280 [QDP76290.1]
CBM13
  FOG94_05010 [QDP76975.1]
CBM16+GH18
  FOG94_08085 [QDP75120.1]
CBM22+GH43+CBM6
  FOG94_06775 [QDP74901.1]
CBM32
  FOG94_17540 [QDP76659.1]
CBM32+CBM32
  FOG94_04700 [QDP74555.1]
CBM35
  FOG94_01770 [QDP74050.1]
CBM48+GH13
  FOG94_11120 (TreZ) [QDP77154.1]
  FOG94_15505 (GlgB) [QDP76327.1]
  FOG94_11130 (GlgX) [QDP75609.1]
CBM50
  FOG94_10285 [QDP77131.1]

Together, these records describe Cellulosimicrobium cellulans NEB113.